# Methane metabolism - Bacteroides mucinivorans CG01
KEGG pathway bmuc00680
Organism: Bacteroides mucinivorans CG01
Projected from a reference pathway through KEGG orthologs, so not all of it need apply to this organism.
Only part of this genome's gene assignments is listed here.
Class: Metabolism > Energy metabolism

## Serine biosynthesis, glycerate-3P => serine (module M00020, partly present)
1. 3-Phospho-D-glycerate => 3-Phosphonooxypyruvate. Reaction R01513.
2. 3-Phosphonooxypyruvate => O-Phospho-L-serine. O-Phospho-L-serine + 2-Oxoglutarate <=> 3-Phosphonooxypyruvate + L-Glutamate (R04173, EC 2.6.1.52). Catalysed by phosphoserine aminotransferase: serC (VCM39_11105).
3. O-Phospho-L-serine => L-Serine. O-Phospho-L-serine + H2O <=> L-Serine + Orthophosphate (R00582, EC 3.1.3.3). Catalysed by phosphoserine phosphatase: serB (VCM39_09945).

## Further reactions
- Hydroxypyruvate => D-Glycerate. D-Glycerate + NAD+ <=> Hydroxypyruvate + NADH + H+ (R01388, EC 1.1.1.29). Catalysed by glycerate dehydrogenase: VCM39_11800.
- Acetate <=> Acetyl phosphate. ATP + Acetate <=> ADP + Acetyl phosphate (R00315, EC 2.7.2.1). Catalysed by acetate kinase: VCM39_19935.
- Acetyl phosphate <=> Acetyl-CoA. Acetyl-CoA + Orthophosphate <=> CoA + Acetyl phosphate (R00230, EC 2.3.1.8). Catalysed by phosphate acetyltransferase: pta (VCM39_19940).
- D-Fructose 6-phosphate => D-Fructose 1,6-bisphosphate. ATP + D-Fructose 6-phosphate <=> ADP + D-Fructose 1,6-bisphosphate (R00756, EC 2.7.1.11). Catalysed by 6-phosphofructokinase 1: pfkA (VCM39_17320).
- 2-Phospho-D-glycerate <=> 3-Phospho-D-glycerate (R01518, EC 5.4.2.11). Catalysed by 2,3-bisphosphoglycerate-dependent phosphoglycerate mutase: gpmA (VCM39_06150).
